Lipid A biosynthesis in Hartmannibacter diazotrophicus E19T

Genome GCF_900231165.1 (Alphaproteobacteria); 9 of 9 orthologous groups present.

- LpxA, Acyl-[acyl carrier protein]--UDP-N-acetylglucosamine O-acyltransferase (COG1043; EC 2.3.1.129): HDIA_RS07050 (WP_099555523.1, 269 aa)
  a (3R)-hydroxyacyl-[ACP] + UDP-N-acetyl-alpha-D-glucosamine = a UDP-3-O-[(3R)-3-hydroxyacyl]-N-acetyl-alpha-D-glucosamine + holo-[ACP]
- LpxC, UDP-3-O-acyl-N-acetylglucosamine deacetylase (COG0774; EC 3.5.1.108): HDIA_RS14925 (WP_099556885.1, 315 aa)
  a UDP-3-O-[(3R)-3-hydroxyacyl]-N-acetyl-alpha-D-glucosamine + H2O = a UDP-3-O-[(3R)-3-hydroxyacyl]-alpha-D-glucosamine + acetate
- LpxD, UDP-3-O-[3-hydroxymyristoyl] glucosamine N-acyltransferase (COG1044; EC 2.3.1.191): HDIA_RS07040 (WP_099555522.1, 350 aa)
  a UDP-3-O-[(3R)-3-hydroxyacyl]-alpha-D-glucosamine + a (3R)-hydroxyacyl-[ACP] = a UDP-2-N,3-O-bis[(3R)-3-hydroxyacyl]-alpha-D-glucosamine + holo-[ACP] + H(+)
- LpxB, Lipid A disaccharide synthetase (COG0763; EC 2.4.1.182): HDIA_RS07060 (WP_099558756.1, 408 aa)
  a lipid X + a UDP-2-N,3-O-bis[(3R)-3-hydroxyacyl]-alpha-D-glucosamine = a lipid A disaccharide + UDP + H(+)
- LpxK, Tetraacyldisaccharide-1-P 4'-kinase (Lipid A 4'-kinase) (COG1663; EC 2.7.1.130): HDIA_RS05560 (WP_099555134.1, 335 aa)
  a lipid A disaccharide + ATP = a lipid IVA + ADP + H(+)
- KdsA, 3-deoxy-D-manno-octulosonic acid (KDO) 8-phosphate synthase (COG2877; EC 2.5.1.55): HDIA_RS02755 (WP_099554127.1, 282 aa)
  D-arabinose 5-phosphate + phosphoenolpyruvate + H2O = 3-deoxy-alpha-D-manno-2-octulosonate-8-phosphate + phosphate
- KdsB, CMP-2-keto-3-deoxyoctulosonic acid synthetase (COG1212; EC 2.7.7.38): HDIA_RS24220 (WP_099558564.1, 250 aa)
  3-deoxy-alpha-D-manno-oct-2-ulosonate + CTP = CMP-3-deoxy-beta-D-manno-octulosonate + diphosphate
- KdtA, 3-deoxy-D-manno-octulosonic-acid transferase (COG1519; EC 2.4.99.12;EC 2.4.99.13): HDIA_RS05555 (WP_099555132.1, 440 aa)
  a lipid IVA + CMP-3-deoxy-beta-D-manno-octulosonate = an alpha-Kdo-(2->6)-lipid IVA + CMP + H(+); an alpha-Kdo-(2->6)-lipid IVA + CMP-3-deoxy-beta-D-manno-octulosonate = an alpha-Kdo-(2->4)-alpha-Kdo-(2->6)-lipid IVA + CMP + H(+)
- LpxP, Palmitoleoyl-ACP: Kdo2-lipid-IV acyltransferase (COG1560; EC 2.3.1.242): HDIA_RS07700 (WP_099555640.1, 331 aa), HDIA_RS12340 (WP_099556437.1, 374 aa)
  (9Z)-hexadecenoyl-[ACP] + alpha-Kdo-(2->4)-alpha-Kdo-(2->6)-lipid IVA (E. coli) = (9Z)-hexadecenoyl-(Kdo)2-lipid IVA (E. coli) + holo-[ACP]
